AGORA2 Parabacteroides sp D13: Bile acid metabolism
Organism: Parabacteroides sp D13
3 reactions.
Reactions are grouped by the subsystem they have in other AGORA2 strains.

- glycochenodeoxycholate + H2O -> chenodeoxycholate + Glycine + H+ in the periplasm. Glycochenodeoxycholate hydrolysis by bile salt hydrolase (EC 3.5.1.24), periplasmatic, no gene assigned.
- H2O + taurochenodeoxycholate -> chenodeoxycholate + H+ + Taurine in the periplasm. Taurochenodeoxycholate hydrolysis by bile salt hydrolase (EC 3.5.1.24, EC 3.5.1.74), periplasmatic, no gene assigned.
- H2O + taurocholate -> Cholate + H+ + Taurine in the periplasm. Taurocholate hydrolysis by bile salt hydrolase (EC 3.5.1.24), periplasmatic, no gene assigned.